Lyases: other lyases (EC 4.99) in the metabolic network seed_Seed171101_1 of Streptococcus pneumoniae (strain ATCC BAA-255 / R6)

- protoheme ferro-lyase (protoporphyrin-forming) (rxn00224): Protoporphyrin + Fe(2+) <=> heme b + 2 H(+) [cytoplasm]. Genes: peg.914. EC 4.99.1.1
